# Phenylalanine metabolism - Gordonia pseudamarae
KEGG pathway gpd00360
Organism: Gordonia pseudamarae (Prokaryotes > Bacteria > Actinomycetota > Gordonia)
Projected from a reference pathway through KEGG orthologs, so not all of it need apply to this organism.
Class: Metabolism > Amino acid metabolism

Trans-cinnamate degradation, trans-cinnamate => acetyl-CoA (module M00545, partly present)
1) trans-Cinnamate => cis-3-(3-Carboxyethenyl)-3,5-cyclohexadiene-1,2-diol. trans-Cinnamate + Oxygen + NADH + H+ <=> cis-3-(3-Carboxyethenyl)-3,5-cyclohexadiene-1,2-diol + NAD+ (R06783, EC 1.14.12.19). Catalysed by 3-phenylpropionate/trans-cinnamate dioxygenase ferredoxin reductase component: GII33_19700, GII33_21840; 3-phenylpropionate/trans-cinnamate dioxygenase ferredoxin component: GII33_08505.
2) cis-3-(3-Carboxyethenyl)-3,5-cyclohexadiene-1,2-diol => trans-2,3-Dihydroxycinnamate. Reaction R06785. No gene is listed for this step.
3) From the substrate of step 1: trans-Cinnamate => trans-3-Hydroxycinnamate. Reaction R06781. No gene is listed for this step.
4) trans-3-Hydroxycinnamate => trans-2,3-Dihydroxycinnamate. trans-3-Hydroxycinnamate + Oxygen + NADH + H+ <=> trans-2,3-Dihydroxycinnamate + H2O + NAD+ (R06787, EC 1.14.13.127). Catalysed by 3-(3-hydroxy-phenyl)propionate hydroxylase: GII33_16050, GII33_16095.
5) trans-2,3-Dihydroxycinnamate => 2-Hydroxy-6-ketononatrienedioate. Reaction R06788. No gene is listed for this step.
6) 2-Hydroxy-6-ketononatrienedioate => 2-Hydroxy-2,4-pentadienoate. Reaction R06789. No gene is listed for this step.
7) 2-Hydroxy-2,4-pentadienoate => 4-Hydroxy-2-oxopentanoate. 2-Hydroxy-2,4-pentadienoate + H2O <=> 4-Hydroxy-2-oxopentanoate (R02601, EC 4.2.1.80). Catalysed by 2-keto-4-pentenoate hydratase: GII33_03270, GII33_08530, GII33_16075.
8) 4-Hydroxy-2-oxopentanoate => Acetaldehyde. Acetaldehyde + Pyruvate <=> 4-Hydroxy-2-oxopentanoate (R00750, EC 4.1.3.39). Catalysed by 4-hydroxy 2-oxovalerate aldolase: dmpG (GII33_03280), dmpG (GII33_08540), dmpG (GII33_16065), dmpG (GII33_21665).
9) Acetaldehyde <=> Acetyl-CoA. Acetaldehyde + CoA + NAD+ <=> Acetyl-CoA + NADH + H+ (R00228, EC 1.2.1.10). Catalysed by acetaldehyde dehydrogenase: GII33_03275, GII33_08535, GII33_16070, GII33_21670.

Further reactions
  2-(1,2-Epoxy-1,2-dihydrophenyl)acetyl-CoA <=> 2-Oxepin-2(3H)-ylideneacetyl-CoA (R09837, EC 5.3.3.18). Catalysed by 2-(1,2-epoxy-1,2-dihydrophenyl)acetyl-CoA isomerase: GII33_02890, GII33_14560, GII33_15070, GII33_19820.
  3-Oxo-5,6-dehydrosuberyl-CoA => 5-Carboxy-2-pentenoyl-CoA. 3-Oxo-5,6-dehydrosuberyl-CoA + CoA <=> 5-Carboxy-2-pentenoyl-CoA + Acetyl-CoA (R09839, EC 2.3.1.223). Catalysed by 2-(1,2-epoxy-1,2-dihydrophenyl)acetyl-CoA isomerase: GII33_02890, GII33_14560, GII33_15070, GII33_19820.
  5-Carboxy-2-pentenoyl-CoA => (3S)-3-Hydroxyadipyl-CoA. 5-Carboxy-2-pentenoyl-CoA + H2O <=> (3S)-3-Hydroxyadipyl-CoA (R06942, EC 4.2.1.17). Catalysed by enoyl-CoA hydratase: GII33_15315, GII33_19805, GII33_21805.
  (3S)-3-Hydroxyadipyl-CoA => 3-Oxoadipyl-CoA. (3S)-3-Hydroxyadipyl-CoA + NAD+ <=> 3-Oxoadipyl-CoA + NADH + H+ (R06941, EC 1.1.1.157). Catalysed by 3-hydroxybutyryl-CoA dehydrogenase: GII33_01755, GII33_12040.
  3-(3-Hydroxyphenyl)propanoic acid => 3-(2,3-Dihydroxyphenyl)propanoate. 3-(3-Hydroxyphenyl)propanoic acid + Oxygen + NADH + H+ <=> 3-(2,3-Dihydroxyphenyl)propanoate + H2O + NAD+ (R06786, EC 1.14.13.127). Catalysed by 3-(3-hydroxy-phenyl)propionate hydroxylase: GII33_16050, GII33_16095.
  Phenylpropanoate => cis-3-(Carboxy-ethyl)-3,5-cyclo-hexadiene-1,2-diol. Phenylpropanoate + Oxygen + NADH + H+ <=> cis-3-(Carboxy-ethyl)-3,5-cyclo-hexadiene-1,2-diol + NAD+ (R06782, EC 1.14.12.19). Catalysed by 3-phenylpropionate/trans-cinnamate dioxygenase ferredoxin reductase component: GII33_19700, GII33_21840; 3-phenylpropionate/trans-cinnamate dioxygenase ferredoxin component: GII33_08505.
  Phenylpyruvate <=> L-Phenylalanine. L-Phenylalanine + 2-Oxoglutarate <=> Phenylpyruvate + L-Glutamate (R00694, EC 2.6.1.9). Catalysed by histidinol-phosphate aminotransferase: GII33_12715, GII33_13120, GII33_13845, hisC (GII33_21515).
  Phenylacetaldehyde <=> Phenylacetic acid. Phenylacetaldehyde + NAD+ + H2O <=> Phenylacetic acid + NADH + H+ (R02536, EC 1.2.1.39). Catalysed by phenylacetaldehyde dehydrogenase: GII33_04055.
  2-Phenylacetamide => Phenylacetic acid. 2-Phenylacetamide + H2O <=> Phenylacetic acid + Ammonia (R02540, EC 3.5.1.4). Catalysed by amidase: GII33_02035.
  L-Phenylalanine => 2-Phenylacetamide. L-Phenylalanine + Oxygen <=> 2-Phenylacetamide + CO2 (R00698, EC 1.11.1.21). Catalysed by catalase-peroxidase: katG (GII33_12065).
  Phenylethyl alcohol <=> Phenylacetaldehyde. Phenylethyl alcohol + NAD+ <=> Phenylacetaldehyde + NADH + H+ (R02611, EC 1.1.1.90). Catalysed by aryl-alcohol dehydrogenase: GII33_19490.
